Me2
Organism: Mus musculus (translated from human by orthology)
Evidence: text mining, prediction, high-throughput screens or automatic expansion of pathway diagrams; not curated as such by hand
Identifier: Q99KE1
Protein name: NAD-dependent malic enzyme, mitochondrial

Text-mined or predicted regulation:
- Kmt2b induces transcription of Me2 [ExTRI; PMID 23249737]
- Transcription factors without a cited paper, each regulates transcription of Me2: Cebpa, Ctcf, E2f4, Ets1, Fos, Foxa1, Tfap2c [PAZAR, DoRothEA confidence D]; Creb1, Jun [RegNetwork, TRED, DoRothEA confidence D]; Hes1, Terf1 [ReMap, DoRothEA confidence D]; Spi1 [ARACNe-GTEx, PAZAR, DoRothEA confidence D]